Galactose metabolism in Candidatus Borkfalkia ceftriaxoniphila

Class: Carbohydrate metabolism. Proteins placed by automatic annotation (unreviewed entries).

Member: galactokinase (EC 2.7.1.6). Genes: galK (ESZ91_03455, A0A4Q2KE18)
  alpha-D-galactose + ATP = alpha-D-galactose 1-phosphate + ADP + H(+) [RHEA:13553]
Member: UDP-glucose--hexose-1-phosphate uridylyltransferase (EC 2.7.7.12). Genes: galT (ESZ91_10400, A0A4Q2K5I6)
  alpha-D-galactose 1-phosphate + UDP-alpha-D-glucose = alpha-D-glucose 1-phosphate + UDP-alpha-D-galactose [RHEA:13989]
Member: UDP-glucose 4-epimerase (EC 5.1.3.2). Genes: galE (ESZ91_03450, A0A4Q2KC64)
  UDP-alpha-D-glucose = UDP-alpha-D-galactose [RHEA:22168]
